Organism: Pseudovibrio denitrificans. Proteins placed by automatic annotation (unreviewed entries).

Sub-pathway: (S)-malate from isocitrate
Step 2 of 2: malate synthase (EC 2.3.3.9). Genes: glcB (SAMN05444141_101861, A0A1I6YGY5)
  glyoxylate + acetyl-CoA + H2O = (S)-malate + CoA + H(+) [RHEA:18181]

Pathway: glyoxylate cycle (carbohydrate metabolism) in Pseudovibrio denitrificans.
